# Selenocompound metabolism - Vreelandella neptunia ATCC BAA-805
KEGG pathway hnp00450
Organism: Vreelandella neptunia ATCC BAA-805 (Prokaryotes > Bacteria > other Gammaproteobacteria > Vreelandella)
Projected from a reference pathway through KEGG orthologs, so not all of it need apply to this organism.
Class: Metabolism > Metabolism of other amino acids

[Reactions]
  L-Selenocysteine => L-Alanine + Hydrogen selenide. L-Selenocysteine + Reduced acceptor <=> Hydrogen selenide + L-Alanine + Acceptor (R03599, EC 4.4.1.16). Catalysed by cysteine desulfurase / selenocysteine lyase: SR894_12260.
  Hydrogen selenide => Selenophosphoric acid. ATP + Hydrogen selenide + H2O <=> AMP + Selenophosphoric acid + Orthophosphate (R03595, EC 2.7.9.3). Catalysed by selenide, water dikinase: selD (SR894_17135).
  Selenate => Adenylyl selenate. ATP + Selenate <=> Diphosphate + Adenylyl selenate (R04929, EC 2.7.7.4). Catalysed by sulfate adenylyltransferase subunit 1: cysN (SR894_06925); sulfate adenylyltransferase subunit 2: cysD (SR894_06920).
  L-Selenocystathionine => Selenohomocysteine. L-Selenocystathionine + H2O <=> Selenohomocysteine + Ammonia + Pyruvate (R04941, EC 4.4.1.13). Catalysed by cysteine-S-conjugate beta-lyase: SR894_01695.
  Selenohomocysteine => L-Selenomethionine. Selenohomocysteine + 5-Methyltetrahydropteroyltri-L-glutamate <=> L-Selenomethionine + Tetrahydropteroyltri-L-glutamate (R09365, EC 2.1.1.13, 2.1.1.14). Catalysed by 5-methyltetrahydrofolate--homocysteine methyltransferase: metH (SR894_10265); 5-methyltetrahydropteroyltriglutamate--homocysteine methyltransferase: metE (SR894_16220).
  L-Selenomethionine => Selenomethionyl-tRNA(Met). ATP + L-Selenomethionine + tRNA(Met) <=> AMP + Diphosphate + Selenomethionyl-tRNA(Met) (R04773, EC 6.1.1.10). Catalysed by methionyl-tRNA synthetase: metG (SR894_11080).
  Selenite => Hydrogen selenide. Hydrogen selenide + 3 NADP+ + 3 H2O <=> Selenite + 3 NADPH + 5 H+ (R03596, EC 1.8.1.9). Catalysed by thioredoxin reductase (NADPH): trxB (SR894_17230).
  Methylselenic acid => Methaneselenol. 2 NADPH + 2 H+ + Methylselenic acid <=> 2 NADP+ + 2 H2O + Methaneselenol (R09372, EC 1.8.1.9). Catalysed by thioredoxin reductase (NADPH): trxB.
